Pathway: ABC transporters - Xanthomonas medicagonis
KEGG pathway xmd02010
Organism: Xanthomonas medicagonis (Prokaryotes > Bacteria > other Gammaproteobacteria > Xanthomonas)
Projected from a reference pathway through KEGG orthologs, so not all of it need apply to this organism.
Only part of this genome's gene assignments is listed here.
Class: Environmental Information Processing > Membrane transport

Interactions and regulation (reference wiring, genes placed by orthology):
* Key: -> activation, -| inhibition, => induced expression, =| repressed expression, --- binding, -+- dissociation, ..> indirect effect, -/- lost interaction, ... state change.
* Sulfate/Thiosulfate is linked to the complex of AB3X07_17550 [cysA] + cysT (relation type not given)
* Orthophosphate is linked to the complex of pstB + pstA + pstC (relation type not given)
* Lipopolysaccharide is linked to AB3X07_19395 [wzt] (relation type not given)
* Sodium cation is linked to AB3X07_01885 [natA] (relation type not given)
* Molybdate is linked to the complex of AB3X07_05505 [modC] + modA (relation type not given)
* Putrescine is linked to AB3X07_14655 [potG] (relation type not given)
* Lipopolysaccharide is linked to the complex of lptB + lptG + lptF (relation type not given)
* Heme is linked to the complex of ccmA + ccmB (relation type not given)
* Betaine/Choline/L-Proline is linked to the complex of AB3X07_06190 [opuA] + AB3X07_06185 [opuC] (relation type not given)
* D-Methionine is linked to AB3X07_19740 [metN] (relation type not given)
* Phospholipid is linked to mlaD (relation type not given)
* D-Galactofuranose is linked to AB3X07_16125 [ytfR] (relation type not given)

Genes:
* AB3X07_05505: molybdenum ABC transporter ATP-binding protein [K02017; EC 7.3.2.5]
* modA (AB3X07_05515): molybdate transport system substrate-binding protein [K02020]
* pstB (AB3X07_08845): (GenBank) phosphate ABC transporter ATP-binding protein PstB [K02036; EC 7.3.2.1]
* pstC (AB3X07_08855): phosphate transport system permease protein [K02037]
* pstA (AB3X07_08850): phosphate transport system permease protein [K02038]
* AB3X07_17550: sulfate/molybdate ABC transporter ATP-binding protein [K02045; EC 7.3.2.3]
* cysT (AB3X07_17560): sulfate/thiosulfate transport system permease protein [K02046]
* mlaD (AB3X07_00795): outer membrane lipid asymmetry maintenance protein MlaD [K02067]
* AB3X07_19740: methionine ABC transporter ATP-binding protein [K02071]
* ccmA (AB3X07_13330): (GenBank) heme ABC exporter ATP-binding protein CcmA [K02193; EC 7.6.2.5]
* ccmB (AB3X07_13335): heme exporter protein B [K02194]
* ccmD (AB3X07_11290): heme exporter protein D [K02196]
* ccmD (AB3X07_13345): heme exporter protein D [K02196]
* AB3X07_06185: glycine betaine ABC transporter substrate-binding protein [K05845]
* AB3X07_06190: ATP-binding cassette domain-containing protein [K05847; EC 7.6.2.9]
* lptB (AB3X07_07515): (GenBank) LPS export ABC transporter ATP-binding protein [K06861; EC 7.5.2.5]
* lptF (AB3X07_19160): lipopolysaccharide export system permease protein [K07091]
* AB3X07_19395: ABC transporter ATP-binding protein [K09691; EC 7.5.2.14]
* AB3X07_01885: ATP-binding cassette domain-containing protein [K09697; EC 7.2.2.4]
* ftsX (AB3X07_03160): cell division transport system permease protein [K09811]
* ftsE (AB3X07_03155): cell division transport system ATP-binding protein [K09812]
* AB3X07_16125: sugar ABC transporter ATP-binding protein [K10820; EC 7.5.2.9]
* AB3X07_14655: ABC transporter ATP-binding protein [K11076; EC 7.6.2.16]
* msbA (AB3X07_13135): (GenBank) lipid A export permease/ATP-binding protein MsbA [K11085; EC 7.5.2.6]
* lptG (AB3X07_19155): lipopolysaccharide export system permease protein [K11720]
* cydC (AB3X07_13380): ATP-binding cassette, subfamily C, bacterial CydC [K16012]
* cydD (AB3X07_13385): ATP-binding cassette, subfamily C, bacterial CydD [K16013]
* AB3X07_13415: ABC transporter ATP-binding protein [K18104; EC 7.6.2.2]
* AB3X07_08375: ABC transporter ATP-binding protein [K18893]
